nitrite reduction (hemoglobin)

Organism: Oryza rufipogon
Source: OrufipogonCyc enzyme list, placed on PMN pathways by enzyme name (computationally predicted pathway/genome database)

Identifier: PWY-7683
Pathway class: Nitrogen Compound Metabolism
Evidence in the reference record: computational

Summary (from the reference record of this pathway):
Summary from MetaCyc:

Globin proteins are ubiquitous in living organisms and carry out a variety of functions related to the ability of their prosthetic heme group to bind gaseous ligands, such as oxygen, nitric oxide (NO), and carbon monoxide. In addition to binding gases, they catalyze important reactions with nitrogen oxide species, such as NO dioxygenation and nitrite reduction [PMID 24477516].

One such reaction catalyzed by globins that has received increasing attention is the formation of NO from nitrite, due to its potential as a hypoxic NO signaling mechanism. In mammals NO is mainly produced by NO synthases (see EC 1.14.13.39 and EC 1.14.13.165). Mammalian hemoglobins including myoglobin, blood cell hemoglobin, neuroglobin, and cytoglobin, were all shown to reduce nitrite to form nitric oxide, but with very slow rate constants, making it unlikely that they contribute significantly to NO production.

On the other hand, hemoglobins from plants and cyanobacteria, which are not oxygen transporters, have been shown to catalyze this conversion at much higher rates, up to 10-fold higher than animal hemoglobins [PMID 21495624]. These organisms, when under hypoxic conditions, contain much higher (millimolar) nitrite concentrations (resulting from their assimilatory nitrogen metabolism). These rate constants, along with the relatively high concentrations of nitrite present during hypoxia, suggest that plant and cyanobacterial hemoglobins could serve as anaerobic nitrite reductases in vivo.

While the fate of NO is not yet known with certainty, it has been shown that the plant and cyanobacterial enzymes can also reduce hydroxylamine to ammonium, at rates 100-2500 times faster than animal hemoglobins [PMID 22080728]. The authors proposed that during extreme hypoxia plant and cyanobacterial hemoglobins catalyze the sequential reduction of nitrite to ammonium in a series of steps similar to that observed in siroheme containing nitrite/sulfite reductases, including the one-electron reduction of nitrite to nitric oxide, the three-electron reduction of nitric oxide to hydroxylamine, and the two-electron reduction of hydroxylamine to ammonium [PMID 22080728].

Reactions in order:
1. a ferrohemoglobin [in] + nitrite [in] + H+ [in] => a ferrihemoglobin [in] + nitric oxide [in] + OH- [in] (EC 1.7.2; RXN-16805)
   enzyme: nitrite reducase, encoded by ORUFI03G09790, ORUFI05G24270
2. 3 ferrohemoglobin [in] + nitric oxide [in] + 3 H+ [in] => 3 ferrihemoglobin [in] + hydroxylamine [in] (EC 1.7.2; RXN-16818)
   no enzyme is linked to this step in the database
3. 2 ferrohemoglobin [in] + hydroxylamine [in] + 2 H+ [in] => 2 ferrihemoglobin [in] + ammonium [in] + OH- [in] (EC 1.7.2; RXN-16809)
   enzyme: hydroxylamine reductase, encoded by ORUFI02G10910, ORUFI03G09790, ORUFI05G24270

Genes (3): ORUFI03G09790, ORUFI05G24270, ORUFI02G10910
